DUMP biosynthesis in Pseudosulfitobacter pseudonitzschiae

Class: Pyrimidine metabolism. Proteins placed by automatic annotation (unreviewed entries).

Sub-pathway: dUMP from dCTP (dUTP route)
Step 2 of 2: dUTP diphosphatase (EC 3.6.1.23). Genes: dut (SUH3_21140, A0A073J0L1), dut (SULPSESMR1_00062, A0A221JW35)
  dUTP + H2O = dUMP + diphosphate + H(+) [RHEA:10248]
